Chromatin organisation > post-translational histone modification > histone lysine methylation > class-IV histone methyltransferase (ATXR)
Malus domestica, MapMan bin assignment (PLAZA 5.0)

Identifier: 12.3.3.5
Parent bin: Chromatin organisation > post-translational histone modification > histone lysine methylation

Genes assigned to this bin (3):
- MD15G1338000
- MD01G1012000
- MD01G1224300
